Lipid metabolism > lipid A biosynthesis
Davidia involucrata, MapMan bin assignment (PLAZA 5.0)

Identifier: 5.6
Parent bin: Lipid metabolism
Child terms with annotated genes: Lipid metabolism > lipid A biosynthesis > UDP-3-O-acyl N-acetylglucosamine deacetylase (LpxC) (1); Lipid metabolism > lipid A biosynthesis > UDP-3-O-(3-hydroxymyristoyl)glucosamine N-acyltransferase (LpxD) (1); Lipid metabolism > lipid A biosynthesis > lipid-A-disaccharide synthase (LpxB) (3); Lipid metabolism > lipid A biosynthesis > tetra-acyl-disaccharide kinase (LpxK) (1); Lipid metabolism > lipid A biosynthesis > 3-deoxy-D-manno-octulosonic acid (Kdo) transferase (KdtA) (1)

Lipid metabolism > lipid A biosynthesis > UDP-3-O-acyl N-acetylglucosamine deacetylase (LpxC) (1):
Dinv07729

Lipid metabolism > lipid A biosynthesis > UDP-3-O-(3-hydroxymyristoyl)glucosamine N-acyltransferase (LpxD) (1):
Dinv17838

Lipid metabolism > lipid A biosynthesis > lipid-A-disaccharide synthase (LpxB) (3):
- Dinv39768
- Dinv39767
- Dinv39765

Lipid metabolism > lipid A biosynthesis > tetra-acyl-disaccharide kinase (LpxK) (1):
- Dinv22254

Lipid metabolism > lipid A biosynthesis > 3-deoxy-D-manno-octulosonic acid (Kdo) transferase (KdtA) (1):
Dinv35859
